A KEGG organism pathway
Organism: Candidatus Nucleicultrix amoebiphila (Prokaryotes > Bacteria > Alphaproteobacteria > Nucleicultrix)
The steps and any description are KEGG's general ones. This genome's genes are matched to them by orthology.

[Genes]
  GQ61_07930: hypothetical protein [K04487; EC 2.8.1.7]
  GQ61_07935: cysteine desulfurase [K04487; EC 2.8.1.7]
  GQ61_07975: thiouridylase [K00566; EC 2.8.1.13]

Name of this pathway: Sulfur relay system - Candidatus Nucleicultrix amoebiphila
KEGG pathway naf04122
Class: Genetic Information Processing > Folding, sorting and degradation
